One subsystem of 16bestgem Chordaria linearis, a genome-scale metabolic model of Chordaria linearis: 3 reactions and 8 genes.

reaction | equation | compartment | EC | gene rule | PMID
2-ketoglutarate dehydrogenase | 2-oxoglutarate + a [2-oxoglutarate dehydrogenase E2 protein] N6-lipoyl-L-lysine + H+ → a [2-oxoglutarate dehydrogenase E2 protein] N6-S-succinyldihydrolipoyl-L-lysine + CO2 | cytosol | - | (C_linearis_contig3_7710_1) or (C_linearis_contig63_13569_1) or (C_linearis_contig69_14244_1) or (C_linearis_contig23_5944_1) | -
dihydrolipoamide S-succinyltransferase | coenzyme A + a [2-oxoglutarate dehydrogenase E2 protein] N6-S-succinyldihydrolipoyl-L-lysine → succinyl-CoA + a [2-oxoglutarate dehydrogenase E2 protein] N6-dihydrolipoyl-L-lysine | cytosol | - | (C_linearis_contig23_5944_1) or (C_linearis_contig1_239_1) | -
RXN-7716 | a [2-oxoglutarate dehydrogenase E2 protein] N6-dihydrolipoyl-L-lysine + NAD+ → a [2-oxoglutarate dehydrogenase E2 protein] N6-lipoyl-L-lysine + NADH + H+ | cytosol | - | (C_linearis_contig56_12592_1) or (C_linearis_contig3_7710_1) or (C_linearis_contig3_7528_1) or (C_linearis_contig36_9089_1) | -

Subsystem: 2-oxoglutarate decarboxylation to succinyl-CoA